MapMan bin: DNA damage response > nonhomologous end-joining (NHEJ) repair > LIG4-XRCC4 ligase complex
Species: Oropetium thomaeum
Database: MapMan bin assignment (PLAZA 5.0)
Identifier: 14.4.3
Parent bin: DNA damage response > nonhomologous end-joining (NHEJ) repair
Child terms with annotated genes: DNA damage response > nonhomologous end-joining (NHEJ) repair > LIG4-XRCC4 ligase complex > DNA ligase component LIG4 (1); DNA damage response > nonhomologous end-joining (NHEJ) repair > LIG4-XRCC4 ligase complex > component XRCC4 (1)

DNA damage response > nonhomologous end-joining (NHEJ) repair > LIG4-XRCC4 ligase complex > DNA ligase component LIG4 (1):
Ot_Chr6_g01621

DNA damage response > nonhomologous end-joining (NHEJ) repair > LIG4-XRCC4 ligase complex > component XRCC4 (1):
Ot_Chr4_g07508
